# Galactose metabolism - Ereboglobus luteus
KEGG pathway elut00052
Organism: Ereboglobus luteus (Prokaryotes > Bacteria > Verrucomicrobiota > Ereboglobus)
The steps and any description are KEGG's general ones. This genome's genes are matched to them by orthology.
Class: Metabolism > Carbohydrate metabolism

Galactose degradation, Leloir pathway, galactose => alpha-D-glucose-1P (module M00632, partly present):
Step 1: D-Galactose <=> alpha-D-Galactose (R10619, EC 5.1.3.3). Catalysed by aldose 1-epimerase: CKA38_03110, CKA38_11975, CKA38_14105.
Step 2: alpha-D-Galactose => alpha-D-Galactose 1-phosphate. ATP + alpha-D-Galactose <=> ADP + alpha-D-Galactose 1-phosphate (R01092, EC 2.7.1.6). Catalysed by galactokinase: galK (CKA38_08610).
Step 3: alpha-D-Galactose 1-phosphate + UDP-glucose <=> UDP-alpha-D-galactose + D-Glucose 1-phosphate. Reaction R00955. No gene is listed for this step.
Step 4: UDP-alpha-D-galactose <=> UDP-glucose. UDP-glucose <=> UDP-alpha-D-galactose (R00291, EC 5.1.3.2). Catalysed by UDP-glucose 4-epimerase: galE (CKA38_01825).

Further reactions:
* D-Galactonate => 2-Dehydro-3-deoxy-D-galactonate. D-Galactonate <=> 2-Dehydro-3-deoxy-D-galactonate + H2O (R03033, EC 4.2.1.6). Catalysed by galactonate dehydratase: CKA38_14865.
* D-Tagatose 6-phosphate <=> D-Tagatose 1,6-bisphosphate. D-Tagatose 6-phosphate + ATP <=> D-Tagatose 1,6-bisphosphate + ADP (R03236, EC 2.7.1.11). Catalysed by ATP-dependent phosphofructokinase / diphosphate-dependent phosphofructokinase: CKA38_01005, CKA38_01490.
* D-Galactose <=> D-Tagatose (R13545, EC 5.3.1.4). Catalysed by L-arabinose isomerase: CKA38_04080.
* Lactose => alpha-D-Glucose + D-Galactose. Lactose + H2O <=> alpha-D-Glucose + D-Galactose (R01678, EC 3.2.1.23). Catalysed by beta-galactosidase: CKA38_05915, CKA38_07040, CKA38_09110, CKA38_10335.
* Galactan => D-Galactose. Galactan + H2O <=> D-Galactose + Galactan (R01105, EC 3.2.1.23). Catalysed by beta-galactosidase: CKA38_05915, CKA38_07040, CKA38_09110, CKA38_10335.
* alpha-D-Galactosyl-(1->3)-1D-myo-inositol <=> D-Galactose + myo-Inositol. alpha-D-Galactosyl-(1->3)-1D-myo-inositol + H2O <=> myo-Inositol + D-Galactose (R01194, EC 3.2.1.22). Catalysed by alpha-galactosidase: CKA38_02950, CKA38_07390, CKA38_08770, CKA38_14215.
* Raffinose => Sucrose. Raffinose + H2O <=> D-Galactose + Sucrose (R01103, EC 3.2.1.22). Catalysed by alpha-galactosidase: CKA38_02950, CKA38_07390, CKA38_08770, CKA38_14215.
* Sucrose => D-Glucose + D-Fructose. Sucrose + H2O <=> D-Fructose + D-Glucose (R00801, EC 3.2.1.20, 3.2.1.26). Catalysed by alpha-glucosidase: CKA38_09495; beta-fructofuranosidase: CKA38_12780.
* Raffinose => Melibiose. Raffinose + H2O <=> Melibiose + D-Fructose (R02410, EC 3.2.1.26). Catalysed by beta-fructofuranosidase: CKA38_12780.
* Melibiose => D-Galactose + D-Glucose. Melibiose + H2O <=> D-Galactose + D-Glucose (R01101, EC 3.2.1.22). Catalysed by alpha-galactosidase: CKA38_02950, CKA38_07390, CKA38_08770, CKA38_14215.
* Stachyose => D-Galactose + Raffinose. Stachyose + H2O <=> Raffinose + D-Galactose (R03634, EC 3.2.1.22). Catalysed by alpha-galactosidase: CKA38_02950, CKA38_07390, CKA38_08770, CKA38_14215.
* Stachyose => D-Gal alpha 1->6D-Gal alpha 1->6D-Glucose. Stachyose + H2O <=> D-Gal alpha 1->6D-Gal alpha 1->6D-Glucose + D-Fructose (R03635, EC 3.2.1.26). Catalysed by beta-fructofuranosidase: CKA38_12780.
* D-Gal alpha 1->6D-Gal alpha 1->6D-Glucose => Melibiose + D-Galactose. D-Gal alpha 1->6D-Gal alpha 1->6D-Glucose + H2O <=> D-Galactose + Melibiose (R05549, EC 3.2.1.22). Catalysed by alpha-galactosidase: CKA38_02950, CKA38_07390, CKA38_08770, CKA38_14215.
* D-Glucose 1-phosphate <=> alpha-D-Glucose 6-phosphate (R00959, EC 5.4.2.2). Catalysed by phosphoglucomutase: CKA38_04790.
* 3-beta-D-Galactosyl-sn-glycerol <=> Glycerol + D-Galactose. 3-beta-D-Galactosyl-sn-glycerol + H2O <=> D-Galactose + Glycerol (R01104, EC 3.2.1.22). Catalysed by alpha-galactosidase: CKA38_02950, CKA38_07390, CKA38_08770, CKA38_14215.
* Epimelibiose <=> D-Mannose + D-Galactose. Epimelibiose + H2O <=> D-Mannose + D-Galactose (R01329, EC 3.2.1.22). Catalysed by alpha-galactosidase: CKA38_02950, CKA38_07390, CKA38_08770, CKA38_14215.
* Melibiitol <=> D-Sorbitol + D-Galactose. Melibiitol + H2O <=> D-Sorbitol + D-Galactose (R02926, EC 3.2.1.22). Catalysed by alpha-galactosidase: CKA38_02950, CKA38_07390, CKA38_08770, CKA38_14215.
